Organism: Corallococcus llansteffanensis. Proteins placed by automatic annotation (unreviewed entries).

Sub-pathway: 2-hydroxy-3-oxobutyl phosphate from D-ribulose 5-phosphate
Step 1 of 1: 3,4-dihydroxy-2-butanone-4-phosphate synthase (EC 4.1.99.12). Genes: ribB (D7V93_42080, A0A3A8N1K6)
  D-ribulose 5-phosphate = (2S)-2-hydroxy-3-oxobutyl phosphate + formate + H(+) [RHEA:18457]

Sub-pathway: 5-amino-6-(D-ribitylamino)uracil from GTP
Step 1 of 4: GTP cyclohydrolase II (EC 3.5.4.25). Genes: ribA (D7V93_31465, A0A3A8P2W0)
  GTP + 4 H2O = 2,5-diamino-6-hydroxy-4-(5-phosphoribosylamino)-pyrimidine + formate + 2 phosphate + 3 H(+) [RHEA:23704]

Sub-pathway: riboflavin from 2-hydroxy-3-oxobutyl phosphate and 5-amino-6-(D-ribitylamino)uracil
Step 1 of 2: 6,7-dimethyl-8-ribityllumazine synthase (EC 2.5.1.78). Genes: ribH (D7V93_37720, A0A3A8NG68)
  (2S)-2-hydroxy-3-oxobutyl phosphate + 5-amino-6-(D-ribitylamino)uracil = 6,7-dimethyl-8-(1-D-ribityl)lumazine + phosphate + 2 H2O + H(+) [RHEA:26152]

Not placed at a step:
Other members. Genes: ribD (D7V93_16220, A0A3A8PS25), D7V93_08185 (A0A3A8Q6U1)

Pathway: riboflavin biosynthesis (cofactor biosynthesis) in Corallococcus llansteffanensis.
